A KEGG organism pathway
Organism: Parathermosynechococcus lividus (Prokaryotes > Bacteria > Cyanobacteriota > Parathermosynechococcus)
Derived from the reference map by orthology, which does not show that the pathway is active here.

Genes:
- BRW62_09280: allophycocyanin [K02092]
- BRW62_09285: allophycocyanin subunit beta [K02093]
- BRW62_09290: photosystem I reaction center subunit XII [K02094]
- BRW62_03050: allophycocyanin [K02095]
- BRW62_11520: photosystem I reaction center subunit X [K02096]
- BRW62_06425: allophycocyanin subunit beta [K02097]
- BRW62_10665: phycocyanin subunit alpha [K02284]
- BRW62_10660: phycocyanin subunit beta [K02285]
- BRW62_10670: photosystem I reaction center subunit XII [K02286]
- BRW62_10675: phycobilisome linker polypeptide [K02287]
- BRW62_10680: phycocyanobilin lyase [K02288; EC 4.4.1.32]
- BRW62_10685: hypothetical protein [K02289; EC 4.4.1.32]
- BRW62_10690: phycobilisome rod-core linker polypeptide CpcG1 [K02290]
- BRW62_10695: phycobilisome rod-core linker polypeptide CpcG2 [K02290]
- BRW62_10700: phycobilisome rod-core linker polypeptide CpcG2 [K02290]

This pathway is Photosynthesis - antenna proteins - Parathermosynechococcus lividus.
KEGG pathway slw00196
Class: Metabolism > Energy metabolism

The chlorophyll-binding subunits of photosystems I and II are internal antenna light-harvesting proteins of oxygenic photosynthesis. The antenna proteins that exist in phycobilisomes in cyanobacteria and light-harvesting chlorophyll protein complexes in green plants act as peripheral antenna systems, enabling more efficient absorption of light energy.
